Other glycan degradation - Planctopirus limnophila
KEGG pathway plm00511
Organism: Planctopirus limnophila (Prokaryotes > Bacteria > Planctomycetota > Planctopirus)
The steps and any description are KEGG's general ones. This genome's genes are matched to them by orthology.
Class: Metabolism > Glycan biosynthesis and metabolism

## Genes
* Plim_2856: Neuraminidase (sialidase)-like protein [K01186; EC 3.2.1.18]
* Plim_3447: glycosyl hydrolase BNR repeat-containing protein [K01186; EC 3.2.1.18]
